MapMan bin: Cell wall organisation > cellulose > cellulose synthase complex (CSC) > secondary cell wall CSC
Species: Zea mays
Database: MapMan bin assignment (MapMan store resource 537)
Identifier: 21.1.1.5
Parent bin: Cell wall organisation > cellulose > cellulose synthase complex (CSC)
Child terms with annotated genes: Cell wall organisation > cellulose > cellulose synthase complex (CSC) > secondary cell wall CSC > regulatory protein (TED) (1)

Cell wall organisation > cellulose > cellulose synthase complex (CSC) > secondary cell wall CSC > regulatory protein (TED) (1):
- LOC100381867 (uncharacterized LOC100381867)
